Isopentenyl diphosphate biosynthesis via DXP pathway in Mesorhizobium loti

Class: Isoprenoid biosynthesis. Proteins placed by automatic annotation (unreviewed entries).

Sub-pathway: isopentenyl diphosphate from 1-deoxy-D-xylulose 5-phosphate
Step 3 of 6: 4-(cytidine 5'-diphospho)-2-C-methyl-D-erythritol kinase (EC 2.7.1.148). Genes: ispE (AU467_20665, A0A101KT79), ispE (C8D77_102398, A0A8E2WEG7)
  4-CDP-2-C-methyl-D-erythritol + ATP = 4-CDP-2-C-methyl-D-erythritol 2-phosphate + ADP + H(+) [RHEA:18437]
Step 4 of 6: 2-C-methyl-D-erythritol 2,4-cyclodiphosphate synthase (EC 4.6.1.12); 2-C-methyl-D-erythritol 4-phosphate cytidylyltransferase (EC 2.7.7.60). Genes: ispDF (AU467_05925, A0A101KPH8), ispDF (C8D77_114151, A0A8E3B318)
  4-CDP-2-C-methyl-D-erythritol 2-phosphate = 2-C-methyl-D-erythritol 2,4-cyclic diphosphate + CMP [RHEA:23864]
  2-C-methyl-D-erythritol 4-phosphate + CTP + H(+) = 4-CDP-2-C-methyl-D-erythritol + diphosphate [RHEA:13429]
Step 5 of 6: (E)-4-hydroxy-3-methylbut-2-enyl-diphosphate synthase (flavodoxin) (EC 1.17.7.3). Genes: ispG (C8D77_103583, A0A8E2WE26)
  (2E)-4-hydroxy-3-methylbut-2-enyl diphosphate + oxidized [flavodoxin] + H2O + 2 H(+) = 2-C-methyl-D-erythritol 2,4-cyclic diphosphate + reduced [flavodoxin] [RHEA:43604]
Step 6 of 6: 4-hydroxy-3-methylbut-2-enyl diphosphate reductase (EC 1.17.7.4). Genes: ispH (AU467_21045, A0A117N3H4), ispH (C8D77_102462, A0A8E2WEC7)
  dimethylallyl diphosphate + 2 oxidized [2Fe-2S]-[ferredoxin] + H2O = (2E)-4-hydroxy-3-methylbut-2-enyl diphosphate + 2 reduced [2Fe-2S]-[ferredoxin] + 2 H(+) [RHEA:24825]
  isopentenyl diphosphate + 2 oxidized [2Fe-2S]-[ferredoxin] + H2O = (2E)-4-hydroxy-3-methylbut-2-enyl diphosphate + 2 reduced [2Fe-2S]-[ferredoxin] + 2 H(+) [RHEA:24488]
